Fructoselysine and Psicoselysine Degradation (SMP0477180, PW498686)

Organism: Bacteroides cellulosilyticus DSM 14838
Category: Metabolite Pathway / Metabolic
Propagated by homology from SMP0002063

Description:
Fructosamines are compounds that result from glycation reactions between a sugar and a primary amine, followed by isomerization via the Amadori rearrangement. In fructoselysine degradation, fructoselysine firstly converts to 1-[(5-Amino-5-carboxypentyl)amino]-1-deoxyfructose by protein frlC, and then 1-[(5-Amino-5-carboxypentyl)amino]-1-deoxyfructose is transformed to fructoselysine-6-phosphate by fructoselysine kinase which is powered by ATP. Fructoselysine-6-phosphate finally degrades to β-D-Glucose 6-phosphate and L-lysine by fructoselysine 6-phosphate deglycase.

Proteins:
Glutamine--fructose-6-phosphate aminotransferase [isomerizing]

Genes in the diagram:
BACCELL_05054, BACCELL_02499, glmS

Compounds and other labels in the diagram:
1-[(5-Amino-5-carboxypentyl)amino]-1-deoxyfructose; Adenosine diphosphate; Adenosine triphosphate; Fructoselysine; Fructoselysine-6-phosphate; Hydrogen Ion; L-Lysine; Protein; Water; β-D-Glucose 6-phosphate